One subsystem of Path2Models BMID000000141456, a genome-scale metabolic model of Aspergillus clavatus (strain ATCC 1007 / CBS 513.65 / DSM 816 / NCTC 3887 / NRRL 1): 6 reactions and 9 genes.
The model assigns no subsystems; reactions are grouped by the KEGG pathway of their KEGG reaction, so a group may be only a fragment of its pathway. Arrows are two-way because the pipeline did not curate directions.

reaction | equation | compartment | EC | gene rule | PMID
4-Maleylacetoacetate cis-trans-isomerase | 4-maleylacetoacetate <=> 4-fumarylacetoacetate(2-) | intracellular | 5.2.1.2 | maiA | -
4-fumarylacetoacetate fumarylhydrolase | H2O + 4-fumarylacetoacetate(2-) <=> H(+) + acetoacetate + fumarate(2-) | intracellular | 3.7.1.2 | fahA | -
Homogentisate:oxygen 1,2-oxidoreductase (decyclizing) | H(+) + 4-maleylacetoacetate <=> homogentisate + dioxygen | intracellular | 1.13.11.5 | ACLA_084540 or hmgA | -
R05487 | H2O + (2-hydroxyphenyl)acetate + NAD(+) <=> H(+) + NADH(2-) + dioxygen + phenylacetate | intracellular | 1.14.13.- | ACLA_003600 | -
Phenylacetaldehyde:NAD+ oxidoreductase | H2O + phenylacetaldehyde + NAD(+) <=> 2 H(+) + NADH(2-) + phenylacetate | intracellular | 1.2.1.39, 1.2.1.5 | ACLA_047970 | -
2-phenylacetamide amidohydrolase | H(+) + H2O + 2-phenylacetamide <=> H(+) + NH4(+) + phenylacetate | intracellular | 3.5.1.4 | ACLA_011430 or ACLA_067100 or gmdA | -

Genes: maiA, ACLA_084540, hmgA, fahA, ACLA_047970, ACLA_011430, ACLA_067100, gmdA, ACLA_003600

Subsystem: Styrene degradation